Protein modification > phosphorylation > TKL protein kinase superfamily > protein kinase (LRR-III)
Carpinus fangiana, MapMan bin assignment (PLAZA 5.0)

Identifier: 18.4.1.3
Parent bin: Protein modification > phosphorylation > TKL protein kinase superfamily

Genes assigned to this bin (27):
- Cfa000814
- Cfa001190
- Cfa001261
- Cfa002539
- Cfa002965
- Cfa003305
- Cfa003425
- Cfa003513
- Cfa004044
- Cfa004060
- Cfa004573
- Cfa007799
- Cfa007891
- Cfa009336
- Cfa009515
- Cfa011846
- Cfa012862
- Cfa013304
- Cfa013569
- Cfa015836
- Cfa016353
- Cfa016512
- Cfa017008
- Cfa017116
- Cfa019285
- Cfa019625
- Cfa020751
